Fatty acid synthesis in Chryseobacterium koreense CCUG 49689
Subsystem of EMBL GEMs Chryseobacterium koreense CCUG 49689, a genome-scale metabolic model of Chryseobacterium koreense CCUG 49689. It holds 3 reactions and 2 genes.
The model file names no subsystems; reactions are grouped by the subsystem or pathway that their identifiers have in BiGG, VMH, KEGG or MetaCyc, so a group may be only a fragment of its pathway.

reaction | equation | compartment | EC | gene rule | PMID
KAS13: B-ketoacyl synthetase (octadecanoate) | Acetyl-CoA + 23 H+ + 8 Malonyl-CoA + 16 Nicotinamide adenine dinucleotide phosphate - reduced => 8 CO2 + 9 Coenzyme A + 7 H2O + 16 Nicotinamide adenine dinucleotide phosphate + Octadecanoate (n-C18:0) | cytosol | 2.3.1.41 | WP_048498324.1 and WP_048498499.1 | -
KAS17: B-ketoacyl synthetase (n-C18:1) | Acetyl-CoA + 22 H+ + 8 Malonyl-CoA + 15 Nicotinamide adenine dinucleotide phosphate - reduced => 8 CO2 + 9 Coenzyme A + 7 H2O + 15 Nicotinamide adenine dinucleotide phosphate + Octadecenoate (n-C18:1) | cytosol | - | WP_048498324.1 and WP_048498499.1 | -
KAS7: B-ketoacyl synthetase (n-C16:1) | Acetyl-CoA + 19 H+ + 7 Malonyl-CoA + 13 Nicotinamide adenine dinucleotide phosphate - reduced => 7 CO2 + 8 Coenzyme A + 6 H2O + Hexadecenoate (n-C16:1) + 13 Nicotinamide adenine dinucleotide phosphate | cytosol | - | WP_048498324.1 and WP_048498499.1 | -